Purine metabolism - Peribacillus sedimenti
KEGG pathway pesi00230
Organism: Peribacillus sedimenti (Prokaryotes > Bacteria > Bacilli > Peribacillus)
Genes are placed on KEGG's reference pathway by orthology. The organism may not use every step.
Only part of this genome's gene assignments is listed here.
Class: Metabolism > Nucleotide metabolism

## De novo purine biosynthesis, PRPP + glutamine => IMP (module M00048, complete in this genome)
(1) 5-Phospho-alpha-D-ribose 1-diphosphate + L-Glutamine => 5-Phosphoribosylamine. 5-Phosphoribosylamine + Diphosphate + L-Glutamate <=> L-Glutamine + 5-Phospho-alpha-D-ribose 1-diphosphate + H2O (R01072, EC 2.4.2.14). Catalysed by amidophosphoribosyltransferase: purF (V1500_02265).
(2) 5-Phosphoribosylamine => 5'-Phosphoribosylglycinamide. ATP + 5-Phosphoribosylamine + Glycine <=> ADP + Orthophosphate + 5'-Phosphoribosylglycinamide (R04144, EC 6.3.4.13). Catalysed by phosphoribosylamine---glycine ligase: purD (V1500_02285).
(3) 5'-Phosphoribosylglycinamide => 5'-Phosphoribosyl-N-formylglycinamide. 10-Formyltetrahydrofolate + 5'-Phosphoribosylglycinamide <=> Tetrahydrofolate + 5'-Phosphoribosyl-N-formylglycinamide (R04325, EC 2.1.2.2). Catalysed by phosphoribosylglycinamide formyltransferase 1: purN (V1500_02275).
(4) 5'-Phosphoribosyl-N-formylglycinamide => 2-(Formamido)-N1-(5'-phosphoribosyl)acetamidine. ATP + 5'-Phosphoribosyl-N-formylglycinamide + L-Glutamine + H2O <=> ADP + Orthophosphate + 2-(Formamido)-N1-(5'-phosphoribosyl)acetamidine + L-Glutamate (R04463, EC 6.3.5.3). Catalysed by phosphoribosylformylglycinamidine synthase subunit PurS: purS (V1500_02250); phosphoribosylformylglycinamidine synthase subunit PurQ / glutaminase: purQ (V1500_02255); phosphoribosylformylglycinamidine synthase subunit PurL: purL (V1500_02260).
(5) 2-(Formamido)-N1-(5'-phosphoribosyl)acetamidine => Aminoimidazole ribotide. ATP + 2-(Formamido)-N1-(5'-phosphoribosyl)acetamidine <=> ADP + Orthophosphate + Aminoimidazole ribotide (R04208, EC 6.3.3.1). Catalysed by phosphoribosylformylglycinamidine cyclo-ligase: purM (V1500_02270).
(6) Aminoimidazole ribotide => 5-Carboxyamino-1-(5-phospho-D-ribosyl)imidazole. ATP + Aminoimidazole ribotide + HCO3- <=> ADP + Orthophosphate + 5-Carboxyamino-1-(5-phospho-D-ribosyl)imidazole (R07404, EC 6.3.4.18). Catalysed by 5-(carboxyamino)imidazole ribonucleotide synthase: purK (V1500_02235).
(7) 5-Carboxyamino-1-(5-phospho-D-ribosyl)imidazole <=> 1-(5-Phospho-D-ribosyl)-5-amino-4-imidazolecarboxylate. Reaction R07405.
(8) 1-(5-Phospho-D-ribosyl)-5-amino-4-imidazolecarboxylate <=> 1-(5'-Phosphoribosyl)-5-amino-4-(N-succinocarboxamide)-imidazole. ATP + 1-(5-Phospho-D-ribosyl)-5-amino-4-imidazolecarboxylate + L-Aspartate <=> ADP + Orthophosphate + 1-(5'-Phosphoribosyl)-5-amino-4-(N-succinocarboxamide)-imidazole (R04591, EC 6.3.2.6). Catalysed by phosphoribosylaminoimidazole-succinocarboxamide synthase: purC (V1500_02245).
(9) 1-(5'-Phosphoribosyl)-5-amino-4-(N-succinocarboxamide)-imidazole <=> 1-(5'-Phosphoribosyl)-5-amino-4-imidazolecarboxamide. 1-(5'-Phosphoribosyl)-5-amino-4-(N-succinocarboxamide)-imidazole <=> Fumarate + 1-(5'-Phosphoribosyl)-5-amino-4-imidazolecarboxamide (R04559, EC 4.3.2.2). Catalysed by adenylosuccinate lyase: purB (V1500_02240).
(10) 1-(5'-Phosphoribosyl)-5-amino-4-imidazolecarboxamide => 1-(5'-Phosphoribosyl)-5-formamido-4-imidazolecarboxamide. 10-Formyltetrahydrofolate + 1-(5'-Phosphoribosyl)-5-amino-4-imidazolecarboxamide <=> Tetrahydrofolate + 1-(5'-Phosphoribosyl)-5-formamido-4-imidazolecarboxamide (R04560, EC 2.1.2.3). Catalysed by phosphoribosylaminoimidazolecarboxamide formyltransferase / IMP cyclohydrolase: purH (V1500_02280).
(11) 1-(5'-Phosphoribosyl)-5-formamido-4-imidazolecarboxamide <=> IMP. IMP + H2O <=> 1-(5'-Phosphoribosyl)-5-formamido-4-imidazolecarboxamide (R01127, EC 3.5.4.10). Catalysed by phosphoribosylaminoimidazolecarboxamide formyltransferase / IMP cyclohydrolase: purH.

## Adenine ribonucleotide biosynthesis, IMP => ADP,ATP (module M00049, complete in this genome)
(1) IMP => N6-(1,2-Dicarboxyethyl)-AMP. Reaction R01135.
(2) N6-(1,2-Dicarboxyethyl)-AMP => AMP. N6-(1,2-Dicarboxyethyl)-AMP <=> Fumarate + AMP (R01083, EC 4.3.2.2). Catalysed by adenylosuccinate lyase: purB.
(3) AMP <=> ADP. Reaction R00127 or R00333.
(4) ADP <=> ATP. ATP + NDP <=> ADP + Nucleoside triphosphate (R00331, EC 2.7.4.6). Catalysed by nucleoside-diphosphate kinase: ndk (V1500_05470), ndk (V1500_18075).

## Purine degradation, xanthine => urea (module M00546, partly present)
(1) Xanthine => Urate. Xanthine + NAD+ + H2O <=> Urate + NADH + H+ (R02103, EC 1.17.1.4). Catalysed by xanthine dehydrogenase molybdenum-binding subunit: pucD (V1500_03100), V1500_13700.
(2) Urate => 5-Hydroxyisourate. Urate + Oxygen + H2O <=> 5-Hydroxyisourate + Hydrogen peroxide (R02106, EC 1.7.3.3). Catalysed by urate oxidase / 2-oxo-4-hydroxy-4-carboxy-5-ureidoimidazoline decarboxylase: pucL (V1500_03110).
(3) 5-Hydroxyisourate => 5-Hydroxy-2-oxo-4-ureido-2,5-dihydro-1H-imidazole-5-carboxylate. 5-Hydroxyisourate + H2O <=> 5-Hydroxy-2-oxo-4-ureido-2,5-dihydro-1H-imidazole-5-carboxylate (R06601, EC 3.5.2.17). Catalysed by 5-hydroxyisourate hydrolase: uraH (V1500_03115).
(4) 5-Hydroxy-2-oxo-4-ureido-2,5-dihydro-1H-imidazole-5-carboxylate => (S)-Allantoin. 5-Hydroxy-2-oxo-4-ureido-2,5-dihydro-1H-imidazole-5-carboxylate <=> (S)-Allantoin + CO2 (R06604, EC 4.1.1.97). Catalysed by urate oxidase / 2-oxo-4-hydroxy-4-carboxy-5-ureidoimidazoline decarboxylase: pucL.
(5) (S)-Allantoin <=> Allantoate. (S)-Allantoin + H2O <=> Allantoate (R02425, EC 3.5.2.5). Catalysed by allantoinase: allB (V1500_03120).
(6) Allantoate <=> Urea. Reaction R02422.

## Guanine ribonucleotide biosynthesis, IMP => GDP,GTP (module M00050, partly present)
(1) IMP => Xanthosine 5'-phosphate. Reaction R01130.
(2) Xanthosine 5'-phosphate => GMP. ATP + Xanthosine 5'-phosphate + Ammonia <=> AMP + Diphosphate + GMP (R01230, EC 6.3.5.2). Catalysed by GMP synthase (glutamine-hydrolysing): guaA (V1500_02180). Alternatively: ATP + Xanthosine 5'-phosphate + L-Glutamine + H2O <=> AMP + Diphosphate + GMP + L-Glutamate (R01231, EC 6.3.5.2). Catalysed by GMP synthase (glutamine-hydrolysing): guaA.
(3) GMP <=> GDP. ATP + GMP <=> ADP + GDP (R00332, EC 2.7.4.8). Catalysed by guanylate kinase: gmk (V1500_09765).
(4) GDP <=> GTP. ATP + GDP <=> ADP + GTP (R00330, EC 2.7.4.6). Catalysed by nucleoside-diphosphate kinase: ndk.

## Further reactions
* Inosine <=> Hypoxanthine. Inosine + Orthophosphate <=> Hypoxanthine + alpha-D-Ribose 1-phosphate (R01863, EC 2.4.2.1). Catalysed by purine-nucleoside phosphorylase: deoD (V1500_17415).
* Hypoxanthine => Xanthine. Hypoxanthine + NAD+ + H2O <=> Xanthine + NADH + H+ (R01768, EC 1.17.1.4). Catalysed by xanthine dehydrogenase molybdenum-binding subunit: pucD, V1500_13700.
* Guanosine <=> Guanine. Guanosine + Orthophosphate <=> Guanine + alpha-D-Ribose 1-phosphate (R02147, EC 2.4.2.1). Catalysed by purine-nucleoside phosphorylase: deoD.
* Hypoxanthine => IMP. IMP + Diphosphate <=> Hypoxanthine + 5-Phospho-alpha-D-ribose 1-diphosphate (R01132, EC 2.4.2.8). Catalysed by hypoxanthine phosphoribosyltransferase: hpt (V1500_00395).
* Adenine <=> Deoxyadenosine. Deoxyadenosine + Orthophosphate <=> Adenine + 2-Deoxy-D-ribose 1-phosphate (R02557, EC 2.4.2.1). Catalysed by purine-nucleoside phosphorylase: deoD.
* Deoxyadenosine => dAMP. ATP + Deoxyadenosine <=> ADP + dAMP (R02089, EC 2.7.1.76). Catalysed by deoxyadenosine/deoxycytidine kinase: V1500_00105.
* dADP <=> dATP. ATP + dADP <=> ADP + dATP (R01137, EC 2.7.4.6). Catalysed by nucleoside-diphosphate kinase: ndk.
* Deoxyinosine <=> Hypoxanthine. Deoxyinosine + Orthophosphate <=> Hypoxanthine + 2-Deoxy-D-ribose 1-phosphate (R02748, EC 2.4.2.1). Catalysed by purine-nucleoside phosphorylase: deoD.
* Adenosine <=> Adenine. Adenosine + Orthophosphate <=> Adenine + alpha-D-Ribose 1-phosphate (R01561, EC 2.4.2.1). Catalysed by purine-nucleoside phosphorylase: deoD.
* Xanthine => Xanthosine 5'-phosphate. Xanthosine 5'-phosphate + Diphosphate <=> Xanthine + 5-Phospho-alpha-D-ribose 1-diphosphate (R02142, EC 2.4.2.8). Catalysed by hypoxanthine phosphoribosyltransferase: hpt.
* Xanthosine <=> Xanthine. Xanthosine + Orthophosphate <=> Xanthine + alpha-D-Ribose 1-phosphate (R02297, EC 2.4.2.1). Catalysed by purine-nucleoside phosphorylase: deoD.
* Urea => HCO3- + Ammonia. Urea + 2 H2O <=> HCO3- + 2 Ammonia (R13420, EC 3.5.1.5). Catalysed by urease subunit alpha: ureC (V1500_03145).
* GMP => IMP. IMP + Ammonia + NADP+ <=> GMP + NADPH + H+ (R01134, EC 1.7.1.7). Catalysed by GMP reductase: guaC (V1500_15775).
* Guanine => GMP. GMP + Diphosphate <=> Guanine + 5-Phospho-alpha-D-ribose 1-diphosphate (R01229, EC 2.4.2.8). Catalysed by hypoxanthine phosphoribosyltransferase: hpt.
* dGDP <=> dGTP. ATP + dGDP <=> ADP + dGTP (R01857, EC 2.7.4.6). Catalysed by nucleoside-diphosphate kinase: ndk.
* dGMP <=> dGDP. ATP + dGMP <=> ADP + dGDP (R02090, EC 2.7.4.8). Catalysed by guanylate kinase: gmk.
* N6-Succino-2-amino-2'-deoxyadenylate => dZMP. N6-Succino-2-amino-2'-deoxyadenylate <=> dZMP + Fumarate (R12851, EC 4.3.2.2). Catalysed by adenylosuccinate lyase: purB.
* dZMP => dZDP. dZMP + ATP <=> dZDP + ADP (R12852, EC 2.7.4.8). Catalysed by guanylate kinase: gmk.
* dZDP => dZTP. dZDP + ATP <=> dZTP + ADP (R12853, EC 2.7.4.6). Catalysed by nucleoside-diphosphate kinase: ndk.
* Deoxyguanosine <=> Guanine. Deoxyguanosine + Orthophosphate <=> Guanine + 2-Deoxy-D-ribose 1-phosphate (R01969, EC 2.4.2.1). Catalysed by purine-nucleoside phosphorylase: deoD.
* IDP <=> ITP. ATP + IDP <=> ADP + ITP (R00722, EC 2.7.4.6). Catalysed by nucleoside-diphosphate kinase: ndk.
* alpha-D-Ribose 1-phosphate <=> D-Ribose 5-phosphate (R01057, EC 5.4.2.7). Catalysed by phosphopentomutase: deoB (V1500_18440).
* dIDP <=> dITP. ATP + dIDP <=> ADP + dITP (R03530, EC 2.7.4.6). Catalysed by nucleoside-diphosphate kinase: ndk.
* Sulfate => Adenylyl sulfate. ATP + Sulfate <=> Diphosphate + Adenylyl sulfate (R00529, EC 2.7.7.4). Catalysed by sulfate adenylyltransferase: sat (V1500_12245), sat (V1500_13470).
* Adenylyl sulfate => 3'-Phosphoadenylyl sulfate. ATP + Adenylyl sulfate <=> ADP + 3'-Phosphoadenylyl sulfate (R00509, EC 2.7.1.25). Catalysed by adenylylsulfate kinase: cysC (V1500_12240), cysC (V1500_13465).

## Modules complete in this genome
* De novo purine biosynthesis, PRPP + glutamine => IMP (M00048)
* Adenine ribonucleotide biosynthesis, IMP => ADP,ATP (M00049)
